Urea cycle in Propioniciclava flava

Class: Nitrogen metabolism. Proteins placed by automatic annotation (unreviewed entries).

Sub-pathway: L-ornithine and urea from L-arginine
Step 1 of 1: arginase (EC 3.5.3.1). Genes: rocF (C1706_02190, A0A4Q2EJ68)
  L-arginine + H2O = urea + L-ornithine [RHEA:20569]
